L-glutamate biosynthesis via GLT pathway in Leucosporidium creatinivorum

Class: Amino-acid biosynthesis. Proteins placed by automatic annotation (unreviewed entries).

Sub-pathway: L-glutamate from 2-oxoglutarate and L-glutamine (NAD(+) route)
Step 1 of 1: glutamate synthase (NADH) (EC 1.4.1.14). Genes: BCR35DRAFT_309225 (A0A1Y2DL40)
  2 L-glutamate + NAD(+) = L-glutamine + 2-oxoglutarate + NADH + H(+) [RHEA:13753]
